Fatty acid beta-oxidation in Kocuria coralli

Class: Lipid metabolism. Proteins placed by automatic annotation (unreviewed entries).

Member: 3-hydroxyacyl-CoA dehydrogenase (EC 1.1.1.35). Genes: FCK90_09980 (A0A5J5KYU1)
  a (3S)-3-hydroxyacyl-CoA + NAD(+) = a 3-oxoacyl-CoA + NADH + H(+) [RHEA:22432]
